Regulon: C.cajan_45837 targets
Species: Cajanus cajan
Database: PlantRegMap
Method: promoter motif matches that lie in conserved elements or pass the FunTFBS conservation filter

Targets with a functional binding site (FunTFBS) (32):
C.cajan_01347, C.cajan_09006, C.cajan_09725, C.cajan_09770, C.cajan_12096, C.cajan_12804, C.cajan_12991, C.cajan_13615, C.cajan_14060, C.cajan_16173, C.cajan_17223, C.cajan_17689, C.cajan_21247, C.cajan_21569, C.cajan_24967, C.cajan_25393, C.cajan_26256, C.cajan_27150, C.cajan_27546, C.cajan_27772, C.cajan_29000, C.cajan_32003, C.cajan_32092, C.cajan_34000, C.cajan_34193,
C.cajan_36115, C.cajan_37551, C.cajan_37968, C.cajan_39146, C.cajan_41250, C.cajan_41927, C.cajan_48660

Targets with a motif in a conserved element (119):
C.cajan_00058, C.cajan_00201, C.cajan_00383, C.cajan_00388, C.cajan_01700, C.cajan_02230, C.cajan_02263, C.cajan_02672, C.cajan_03196, C.cajan_03376, C.cajan_03502, C.cajan_03653, C.cajan_03747, C.cajan_04292, C.cajan_04297, C.cajan_04446, C.cajan_04674, C.cajan_05673, C.cajan_06057, C.cajan_06465, C.cajan_07211, C.cajan_07628, C.cajan_07857, C.cajan_08267, C.cajan_09219,
C.cajan_09232, C.cajan_09307, C.cajan_09577, C.cajan_09773, C.cajan_09863, C.cajan_10841, C.cajan_11390, C.cajan_11761, C.cajan_11852, C.cajan_12983, C.cajan_13182, C.cajan_13209, C.cajan_13220, C.cajan_14304, C.cajan_14610, C.cajan_15570, C.cajan_15673, C.cajan_15697, C.cajan_15834, C.cajan_16279, C.cajan_16500, C.cajan_17338, C.cajan_17812, C.cajan_18317, C.cajan_18482,
C.cajan_18543, C.cajan_19289, C.cajan_19393, C.cajan_19417, C.cajan_19426, C.cajan_19468, C.cajan_19538, C.cajan_19629, C.cajan_19718, C.cajan_20484, C.cajan_21153, C.cajan_21591, C.cajan_22153, C.cajan_22352, C.cajan_22413, C.cajan_22726, C.cajan_23322, C.cajan_23580, C.cajan_23587, C.cajan_24148, C.cajan_24280, C.cajan_24587, C.cajan_24718, C.cajan_24896, C.cajan_24983,
C.cajan_26538, C.cajan_26739, C.cajan_27330, C.cajan_28178, C.cajan_28390, C.cajan_28511, C.cajan_28752, C.cajan_28955, C.cajan_29144, C.cajan_29531, C.cajan_31916, C.cajan_32185, C.cajan_32627, C.cajan_33237, C.cajan_33866, C.cajan_34481, C.cajan_34545, C.cajan_34623, C.cajan_34704, C.cajan_34951, C.cajan_35299, C.cajan_35819, C.cajan_36125, C.cajan_36484, C.cajan_36646,
C.cajan_37294, C.cajan_37426, C.cajan_37529, C.cajan_37924, C.cajan_38058, C.cajan_38211, C.cajan_38676, C.cajan_39398, C.cajan_39566, C.cajan_39815, C.cajan_40121, C.cajan_40175, C.cajan_41556, C.cajan_41844, C.cajan_42329, C.cajan_43525, C.cajan_45136, C.cajan_46450, C.cajan_46462
